SUPT3H
Organism: Homo sapiens
Evidence: text mining, prediction, high-throughput screens or automatic expansion of pathway diagrams; not curated as such by hand
Identifier: O75486
Protein name: Transcription initiation protein SPT3 homolog

Text-mined or predicted regulation:
TBP (TATA-box-binding protein) induces transcription of SUPT3H [ExTRI; PMID 8649431]
Transcription factors without a cited paper, each regulates transcription of SUPT3H: CEBPA, CTCF, EGR1, ESR1, ETS1, FOXA1, FOXP1, GATA2, GATA3, HNF4A, RUNX1, SPI1, STAT1, TAL1, TFAP2C, TP53 [PAZAR, DoRothEA confidence D]; ELF1 [ENCODE-proximal]; FOS [JASPAR, PAZAR, DoRothEA confidence C]; KMT2A, MBD1, NR4A1, OTX2, STAT5B, TGIF2, XBP1, ZNF592 [ReMap, DoRothEA confidence D]